Pathway: beta-Alanine metabolism - Acinetobacter portensis
KEGG pathway apot00410
Organism: Acinetobacter portensis (Prokaryotes > Bacteria > other Gammaproteobacteria > Acinetobacter)
The steps and any description are KEGG's general ones. This genome's genes are matched to them by orthology.
Class: Metabolism > Metabolism of other amino acids

Reactions
  Propenoyl-CoA <=> 3-Hydroxypropionyl-CoA. 3-Hydroxypropionyl-CoA <=> Propenoyl-CoA + H2O (R03045, EC 4.2.1.17). Catalysed by 3-hydroxyacyl-CoA dehydrogenase / enoyl-CoA hydratase / 3-hydroxybutyryl-CoA epimerase: MZO21_09865; 3-hydroxyacyl-CoA dehydrogenase / enoyl-CoA hydratase / 3-hydroxybutyryl-CoA epimerase / enoyl-CoA isomerase: fadB (MZO21_11330).
  3-Oxopropanoate => Acetyl-CoA. 3-Oxopropanoate + CoA + NAD+ <=> Acetyl-CoA + CO2 + NADH + H+ (R00705, EC 1.2.1.18, 1.2.1.27). Catalysed by malonate-semialdehyde dehydrogenase (acetylating) / methylmalonate-semialdehyde dehydrogenase: MZO21_14775.
  3-Oxopropanoate => Acetyl-CoA. 3-Oxopropanoate + CoA + NADP+ <=> Acetyl-CoA + CO2 + NADPH + H+ (R00706, EC 1.2.1.18). Catalysed by malonate-semialdehyde dehydrogenase (acetylating) / methylmalonate-semialdehyde dehydrogenase: MZO21_14775.
  beta-Alanine => Pantothenate. ATP + (R)-Pantoate + beta-Alanine <=> AMP + Diphosphate + Pantothenate (R02473, EC 6.3.2.1). Catalysed by pantoate--beta-alanine ligase: panC (MZO21_02515).
  L-Aspartate => beta-Alanine. L-Aspartate <=> beta-Alanine + CO2 (R00489, EC 4.1.1.11). Catalysed by aspartate 1-decarboxylase: MZO21_09230.
